# beta-Alanine metabolism - Oncorhynchus kisutch (coho salmon)
KEGG pathway oki00410
Organism: Oncorhynchus kisutch (coho salmon) (Eukaryotes > Animals > Fishes > other Teleostei)
Genes are placed on KEGG's reference pathway by orthology. The organism may not use every step.
Class: Metabolism > Metabolism of other amino acids

Pyrimidine degradation, uracil => beta-alanine, thymine => 3-aminoisobutanoate (module M00046, complete in this genome)
Step 1: Uracil <=> 5,6-Dihydrouracil. 5,6-Dihydrouracil + NADP+ <=> Uracil + NADPH + H+ (R00978, EC 1.3.1.2). Catalysed by dihydropyrimidine dehydrogenase (NADP+): dpydb (109875091), dpyda (109909978).
Step 2: 5,6-Dihydrouracil <=> 3-Ureidopropionate. 5,6-Dihydrouracil + H2O <=> 3-Ureidopropionate (R02269, EC 3.5.2.2). Catalysed by dihydropyrimidinase: dpys (109878053).
Step 3: 3-Ureidopropionate <=> beta-Alanine. 3-Ureidopropionate + H2O <=> beta-Alanine + CO2 + Ammonia (R00905, EC 3.5.1.6). Catalysed by beta-ureidopropionase: upb1 (109895774).
Step 4: New starting compound: Thymine => (R)-5,6-Dihydrothymine. (R)-5,6-Dihydrothymine + NADP+ <=> Thymine + NADPH + H+ (R01415, EC 1.3.1.2). Catalysed by dihydropyrimidine dehydrogenase (NADP+): dpydb, dpyda.
Step 5: (R)-5,6-Dihydrothymine => (R)-3-Ureidoisobutyrate. (R)-5,6-Dihydrothymine + H2O <=> (R)-3-Ureidoisobutyrate (R03055, EC 3.5.2.2). Catalysed by dihydropyrimidinase: dpys.
Step 6: (R)-3-Ureidoisobutyrate => (R)-3-Amino-2-methylpropanoate. (R)-3-Ureidoisobutyrate + H2O <=> (R)-3-Amino-2-methylpropanoate + CO2 + Ammonia (R04666, EC 3.5.1.6). Catalysed by beta-ureidopropionase: upb1.

Malonate semialdehyde pathway, propanoyl-CoA => acetyl-CoA (module M00013, partly present)
Step 1: Propanoyl-CoA <=> Propenoyl-CoA. Electron-transferring flavoprotein + Propanoyl-CoA <=> Reduced electron-transferring flavoprotein + Propenoyl-CoA (R04432, EC 1.3.8.1). Catalysed by butyryl-CoA dehydrogenase: 109874413, acads (109881232). Alternatively: Propanoyl-CoA + Oxygen <=> Propenoyl-CoA + Hydrogen peroxide (R12356, EC 1.3.3.6). Catalysed by acyl-CoA oxidase: acox1 (109865721), 109875945, acox3 (109896850).
Step 2: Propenoyl-CoA <=> 3-Hydroxypropionyl-CoA. 3-Hydroxypropionyl-CoA <=> Propenoyl-CoA + H2O (R03045, EC 4.2.1.17). Catalysed by enoyl-CoA hydratase: echs1 (109889724); enoyl-CoA hydratase / 3-hydroxyacyl-CoA dehydrogenase / 3,2-trans-enoyl-CoA isomerase: ehhadh (109882746); enoyl-CoA hydratase / long-chain 3-hydroxyacyl-CoA dehydrogenase: hadhab (109894276), 109904291.
Step 3: 3-Hydroxypropionyl-CoA <=> 3-Hydroxypropanoate. 3-Hydroxypropanoate + CoA <=> 3-Hydroxypropionyl-CoA + H2O (R03158, EC 3.1.2.4). Catalysed by 3-hydroxyisobutyryl-CoA hydrolase: 109865669, hibch (109871170).
Step 4: 3-Hydroxypropanoate <=> 3-Oxopropanoate. Reaction R01608. No gene is listed for this step.
Step 5: 3-Oxopropanoate => Acetyl-CoA. 3-Oxopropanoate + CoA + NAD+ <=> Acetyl-CoA + CO2 + NADH + H+ (R00705, EC 1.2.1.18, 1.2.1.27). Catalysed by malonate-semialdehyde dehydrogenase (acetylating) / methylmalonate-semialdehyde dehydrogenase: 109878072, aldh6a1 (109894490), 109900961. Alternatively: 3-Oxopropanoate + CoA + NADP+ <=> Acetyl-CoA + CO2 + NADPH + H+ (R00706, EC 1.2.1.18). Catalysed by malonate-semialdehyde dehydrogenase (acetylating) / methylmalonate-semialdehyde dehydrogenase: 109878072, aldh6a1, 109900961.

Further reactions
- beta-Alanine <=> 3-Oxopropanoate. beta-Alanine + 2-Oxoglutarate <=> 3-Oxopropanoate + L-Glutamate (R00908, EC 2.6.1.19). Catalysed by 4-aminobutyrate aminotransferase / (S)-3-amino-2-methylpropionate transaminase: 109876510, 116359922, 116362115, 116375800.
- beta-Alanine <=> beta-Alanyl-L-lysine. ATP + L-Lysine + beta-Alanine <=> ADP + Orthophosphate + beta-Alanyl-L-lysine (R00910, EC 6.3.2.11). Catalysed by carnosine synthase: 109864656, 109905077.
- beta-Alanine => beta-Alanyl-L-arginine. ATP + L-Arginine + beta-Alanine <=> ADP + Orthophosphate + beta-Alanyl-L-arginine (R00912, EC 6.3.2.11). Catalysed by carnosine synthase: 109864656, 109905077.
- beta-Alanine => Carnosine. ATP + L-Histidine + beta-Alanine <=> ADP + Orthophosphate + Carnosine (R01164, EC 6.3.2.11). Catalysed by carnosine synthase: 109864656, 109905077.
- Carnosine => beta-Alanine + L-Histidine. Carnosine + H2O <=> beta-Alanine + L-Histidine (R01166, EC 3.4.13.18, 3.4.13.20). Catalysed by beta-Ala-His dipeptidase: 109901869; cytosolic nonspecific dipeptidase: 109903118, 109907431.
- beta-Alanine => beta-Alanyl-N(pi)-methyl-L-histidine. ATP + N(pi)-Methyl-L-histidine + beta-Alanine <=> ADP + Orthophosphate + beta-Alanyl-N(pi)-methyl-L-histidine (R03286, EC 6.3.2.11). Catalysed by carnosine synthase: 109864656, 109905077.
- beta-Alanyl-N(pi)-methyl-L-histidine => beta-Alanine. beta-Alanyl-N(pi)-methyl-L-histidine + H2O <=> beta-Alanine + N(pi)-Methyl-L-histidine (R03288, EC 3.4.13.20). Catalysed by beta-Ala-His dipeptidase: 109901869.
- L-Aspartate => beta-Alanine. L-Aspartate <=> beta-Alanine + CO2 (R00489, EC 4.1.1.11, 4.1.1.15). Catalysed by glutamate decarboxylase: gad1a (109866579), 109871004, 109872213, 109874694, 109874695, 109875419, gad2 (109899408); sulfinoalanine decarboxylase / aspartate 1-decarboxylase: 109877958, 109886386, 109888757, 109899624.
- Malonyl-CoA => Acetyl-CoA. Malonyl-CoA <=> Acetyl-CoA + CO2 (R00233, EC 4.1.1.9). Catalysed by malonyl-CoA decarboxylase: 109866929, 109889306.
- Spermine => Spermidine + 3-Aminopropanal. Spermine + Oxygen + H2O <=> Spermidine + 3-Aminopropanal + Hydrogen peroxide (R09076, EC 1.5.3.16). Catalysed by spermine oxidase: 109894786, smox (109901069).
- 3-Aminopropanal => beta-Alanine. 3-Aminopropanal + NAD+ + H2O <=> beta-Alanine + NADH + H+ (R00904, EC 1.2.1.3, 1.2.1.5). Catalysed by aldehyde dehydrogenase (NAD+): aldh3a2b (109864438), 109876466, 109876471, 109883854, aldh16a1 (109893142), 109901850, 109905018, 109907444; aldehyde dehydrogenase (NAD(P)+): aldh3b4 (109871497), 109892284, 109893596; aldehyde dehydrogenase family 9 member A1: aldh9a1b (109874841), 109902815; aldehyde dehydrogenase family 7 member A1: aldh7a1 (109868429).
- 4-Aminobutyraldehyde => 4-Aminobutanoate. 4-Aminobutyraldehyde + NAD+ + H2O <=> 4-Aminobutanoate + NADH + H+ (R02549, EC 1.2.1.3). Catalysed by aldehyde dehydrogenase (NAD+): aldh3a2b, 109876466, 109876471, 109883854, aldh16a1, 109901850, 109905018, 109907444; aldehyde dehydrogenase family 9 member A1: aldh9a1b, 109902815; aldehyde dehydrogenase family 7 member A1: aldh7a1.
- 1,3-Diaminopropane => 3-Aminopropanal. 1,3-Diaminopropane + Oxygen + H2O <=> 3-Aminopropanal + Ammonia + Hydrogen peroxide (R03139, EC 1.4.3.21). Catalysed by primary-amine oxidase: 109898547, 109898551.

Compounds on the reference map, across all species
Acetyl-CoA; L-Aspartate; Malonyl-CoA; beta-Alanine; Propanoyl-CoA; Uracil; L-Histidine; 3-Oxopropanoate; Spermidine; 4-Aminobutanoate; Malonate; Carnosine; 5,6-Dihydrouracil; 4-Aminobutyraldehyde; Spermine; Propynoate; Pantothenate; Propenoyl-CoA; 1,3-Diaminopropane; 3-Hydroxypropanoate; N-Acetyl-beta-alanine; beta-Alanyl-N(pi)-methyl-L-histidine; beta-Alanyl-CoA; 3-Ureidopropionate; D-4'-Phosphopantothenate; Quinolinate; beta-Alanyl-L-arginine; beta-Alanyl-L-lysine; 3-Aminopropanal; 3-Hydroxypropionyl-CoA; beta-Nitropropanoate; 3-Aminopropiononitrile

Modules complete in this genome
- Pyrimidine degradation, uracil => beta-alanine, thymine => 3-aminoisobutanoate (M00046)

Related pathways
- Fatty acid biosynthesis; Pyrimidine metabolism; Alanine, aspartate and glutamate metabolism; Arginine and proline metabolism; Propanoate metabolism; Pantothenate and CoA biosynthesis
